One subsystem of EMBL GEMs Listeria aquatica FSL S10 1188, a genome-scale metabolic model of Listeria aquatica FSL S10 1188: 5 reactions and 3 genes.
The model file names no subsystems; reactions are grouped by the subsystem or pathway that their identifiers have in BiGG, VMH, KEGG or MetaCyc, so a group may be only a fragment of its pathway.

- Allantoate + H2O <-> (-)-Ureidoglycolate + Urea in the cytosol. Allantoate amidinohydrolase  reversible (EC 3.5.3.4), no gene assigned.
- L-Histidine -> Ammonium + Urocanate in the cytosol. Histidase r (EC 4.3.1.3), no gene assigned.
- H2O + Urocanate -> 4-Imidazolone-5-propanoate in the cytosol. Urocanase (EC 4.2.1.49), encoded by WP_036071563.1.
- H2O + 4-Imidazolone-5-propanoate -> H+ + N-Formimidoyl-L-glutamate in the cytosol. Imidazolonepropionase (EC 3.5.2.7), encoded by WP_036071565.1.
- ATP + Alpha-D-Ribose 5-phosphate <-> AMP + H+ + 5-Phospho-alpha-D-ribose 1-diphosphate in the cytosol. Phosphoribosylpyrophosphate synthetase (EC 2.7.6.1), encoded by WP_036074422.1.

Subsystem: Histidine metabolism